MapMan bin: RNA processing > pre-mRNA splicing > U2-type-intron-specific major spliceosome > U1 small nuclear ribonucleoprotein particle (snRNP) > accessory protein activities > pre-mRNA-processing protein (PRP40A/B)
Species: Triticum turgidum
Database: MapMan bin assignment (PLAZA 5.0)
Identifier: 16.2.1.1.5.4
Parent bin: RNA processing > pre-mRNA splicing > U2-type-intron-specific major spliceosome > U1 small nuclear ribonucleoprotein particle (snRNP) > accessory protein activities

Genes assigned to this bin (2):
- TRITD6Bv1G007790
- TRITD6Av1G005510
